Base excision repair - Psychrobacter cryohalolentis
KEGG pathway pcr03410
Organism: Psychrobacter cryohalolentis (Prokaryotes > Bacteria > other Gammaproteobacteria > Psychrobacter)
The steps and any description are KEGG's general ones. This genome's genes are matched to them by orthology.
Class: Genetic Information Processing > Replication and repair

[Genes]
* Pcryo_0851: DNA-(apurinic or apyrimidinic site) lyase [K10773; EC 3.2.2.-, 4.2.99.18]
* Pcryo_1676: Uracil-DNA glycosylase [K03648; EC 3.2.2.27]
* Pcryo_2284: A/G-specific DNA-adenine glycosylase [K03575; EC 3.2.2.31]
* Pcryo_0162: DNA-3-methyladenine glycosylase [K03652; EC 3.2.2.21]
* Pcryo_0376: DNA-(apurinic or apyrimidinic site) lyase / Formamidopyrimidine-DNA glycosylase [K10563; EC 3.2.2.23, 4.2.99.18]
* Pcryo_1445: HhH-GPD [K01247; EC 3.2.2.21]
* Pcryo_1192: Exodeoxyribonuclease III [K01142; EC 3.1.11.2]
* Pcryo_0419: DNA polymerase I [K02335; EC 2.7.7.7]
* Pcryo_0720: exonuclease RecJ [K07462; EC 3.1.-.-]
* Pcryo_0351: DNA ligase, NAD-dependent [K01972; EC 6.5.1.2]
